Pyruvate metabolism in Kurthia massiliensis JC30
Subsystem of AGORA2 Kurthia massiliensis JC30, a genome-scale metabolic model of Kurthia massiliensis JC30, version 2.01. It holds 11 reactions and 20 genes.
Reactions are grouped by the subsystem they have in other AGORA2 strains.

1. aldehyde dehydrogenase (aminoacetaldehyde, nad[c]), EC 1.2.1.3
   Aminoacetaldehyde + H2O + NAD+ <=> Glycine + 2 H+ + NADH  (cytoplasm)
   Genes: g.23348.CDS.2708 or g.23348.CDS.376

2. Acetyl-CoA:carbon-dioxide ligase (ADP-forming), EC 6.4.1.2
   Acetyl-CoA + Carboxybiotin-carboxyl-carrier protein => Holocarboxylase (biotin covalent bound to Lys residue of apoC) + Malonyl-CoA  (cytoplasm)
   Genes: (g.23348.CDS.1696 or g.23348.CDS.1903) and (g.23348.CDS.1696 or g.23348.CDS.1403)

3. acetate kinase, EC 2.7.2.1
   Acetate + ATP <=> Acetyl phosphate + ADP  (cytoplasm)

4. phosphotransacetylase, EC 2.3.1.8
   Acetyl-CoA + phosphate <=> Acetyl phosphate + CoA  (cytoplasm)

5. 2-Oxogluterate synthase, EC 1.2.4.2, 1.8.1.4, 2.3.1.61
   CO2 + NADH + Succinyl-CoA => 2-Oxoglutarate + CoA + NAD+  (cytoplasm)
   Genes: g.23348.CDS.775 or g.23348.CDS.815

6. alcohol dehydrogenase (glycerol), EC 1.1.1.1
   D-Glyceraldehyde + H+ + NADH <=> Glycerol + NAD+  (cytoplasm)
   Genes: g.23348.CDS.1822 or g.23348.CDS.201 or g.23348.CDS.1838 or g.23348.CDS.2784 or g.23348.CDS.923 or g.23348.CDS.1420

7. alcohol dehydrogenase (butanol), EC 1.1.1.-
   butanol + NAD+ <=> Butanal + H+ + NADH  (cytoplasm)
   Genes: g.23348.CDS.291 and unknown gene

8. Dihydroxyacetone phosphotransferase, EC 2.7.1.121
   glycerone + Phosphoenolpyruvate => Dihydroxyacetone phosphate + Pyruvate  (cytoplasm)
   Genes: g.23348.CDS.2481 or g.23348.CDS.2481 or g.23348.CDS.2394 or g.23348.CDS.2273

9. Methylglyoxal Synthase, EC 4.2.3.3
   Dihydroxyacetone phosphate => methylglyoxal + phosphate  (cytoplasm)
   Genes: g.23348.CDS.154

10. Lactaldehyde Dehydrogenase, EC 1.2.1.22
   H2O + (S)-lactaldehyde + NAD+ => 2 H+ + L-lactate + NADH  (cytoplasm)
   Genes: g.23348.CDS.502

11. S lactate acetaldehyde lyase formate forming
   L-lactate => Acetaldehyde + Formate  (cytoplasm)
   Genes: g.23348.CDS.1310